A KEGG organism pathway
Organism: Plasmodium malariae (Eukaryotes > Protists > Alveolates > Apicomplexans)
The steps and any description are KEGG's general ones. This genome's genes are matched to them by orthology.

Reaction sequence 1 (genes listed for only part of it):
1) L-Ornithine <=> L-Glutamate 5-semialdehyde. L-Ornithine + 2-Oxoglutarate <=> L-Glutamate 5-semialdehyde + L-Glutamate (R00667, EC 2.6.1.13). Catalysed by ornithine--oxo-acid transaminase: OAT (PMUG01_11054000).
2) L-Glutamate 5-semialdehyde <=> (S)-1-Pyrroline-5-carboxylate. L-Glutamate 5-semialdehyde <=> (S)-1-Pyrroline-5-carboxylate + H2O (R03314). Non-enzymatic.
3) (S)-1-Pyrroline-5-carboxylate <=> L-Proline. L-Proline + NAD+ <=> (S)-1-Pyrroline-5-carboxylate + NADH + H+ (R01248, EC 1.5.1.2). Catalysed by pyrroline-5-carboxylate reductase: PMUG01_11028100. Alternatively: L-Proline + NADP+ <=> (S)-1-Pyrroline-5-carboxylate + NADPH + H+ (R01251, EC 1.5.1.2). Catalysed by pyrroline-5-carboxylate reductase: PMUG01_11028100.
4) L-Proline => (S)-1-Pyrroline-5-carboxylate. Reaction R01253. No gene is listed for this step.

Further reactions:
* S-Adenosylmethioninamine + Putrescine => Spermidine. S-Adenosylmethioninamine + Putrescine <=> 5'-Methylthioadenosine + Spermidine (R01920, EC 2.5.1.16). Catalysed by spermidine synthase: PMUG01_09038200.
* L-Arginine => L-Ornithine. L-Arginine + H2O <=> L-Ornithine + Urea (R00551, EC 3.5.3.1). Catalysed by arginase: PMUG01_07018100.
* L-1-Pyrroline-3-hydroxy-5-carboxylate => Hydroxyproline. Hydroxyproline + NAD+ <=> L-1-Pyrroline-3-hydroxy-5-carboxylate + NADH + H+ (R03291, EC 1.5.1.2). Catalysed by pyrroline-5-carboxylate reductase: PMUG01_11028100.
* L-1-Pyrroline-3-hydroxy-5-carboxylate => Hydroxyproline. Hydroxyproline + NADP+ <=> L-1-Pyrroline-3-hydroxy-5-carboxylate + NADPH + H+ (R03293, EC 1.5.1.2). Catalysed by pyrroline-5-carboxylate reductase: PMUG01_11028100.
* L-erythro-4-Hydroxyglutamate => (4R)-4-Hydroxy-2-oxoglutarate. L-erythro-4-Hydroxyglutamate + 2-Oxoglutarate <=> (4R)-4-Hydroxy-2-oxoglutarate + L-Glutamate (R05052, EC 2.6.1.1). Catalysed by aspartate aminotransferase, mitochondrial: AspAT (PMUG01_04027900).

This pathway is Arginine and proline metabolism - Plasmodium malariae.
KEGG pathway pmal00330
Class: Metabolism > Amino acid metabolism
